Fatty acid biosynthesis in Afipia carboxidovorans OM5

Class: Lipid metabolism. Proteins placed by automatic annotation (unreviewed entries).

Member: enoyl-[acyl-carrier-protein] reductase (NADH) (EC 1.3.1.9). Genes: fabI1 (OCA5_c00350, B6JCR4), fabI3 (OCA5_c30840, B6JDS3), fabI2 (OCA5_c11800, B6JFJ2)
  a 2,3-saturated acyl-[ACP] + NAD(+) = a (2E)-enoyl-[ACP] + NADH + H(+) [RHEA:10240]
Member: beta-ketoacyl-[acyl-carrier-protein] synthase III (EC 2.3.1.180). Genes: fabH (OCA5_c21420, F8BX68)
  malonyl-[ACP] + acetyl-CoA + H(+) = 3-oxobutanoyl-[ACP] + CO2 + CoA [RHEA:12080]
Member: 3-oxoacyl-[acyl-carrier-protein] reductase (EC 1.1.1.100). Genes: fabG (OCA5_c16750, B6JGN5)
  a (3R)-hydroxyacyl-[ACP] + NADP(+) = a 3-oxoacyl-[ACP] + NADPH + H(+) [RHEA:17397]
Member: beta-ketoacyl-[acyl-carrier-protein] synthase I (EC 2.3.1.41); beta-ketoacyl-[acyl-carrier-protein] synthase II (EC 2.3.1.179). Genes: fabF2 (OCA5_c15700, F8BZ89), fabF3 (OCA5_c16770, F8C0L5)
  a fatty acyl-[ACP] + malonyl-[ACP] + H(+) = a 3-oxoacyl-[ACP] + holo-[ACP] + CO2 [RHEA:22836]
  (9Z)-hexadecenoyl-[ACP] + malonyl-[ACP] + H(+) = 3-oxo-(11Z)-octadecenoyl-[ACP] + holo-[ACP] + CO2 [RHEA:55040]
Other members. Genes: OCA5_c20440 (B6JHG0)
